Glycerolipid metabolism in Geodermatophilus africanus DSM 45422
Subsystem of EMBL GEMs Geodermatophilus africanus DSM 45422, a genome-scale metabolic model of Geodermatophilus africanus DSM 45422. It holds 4 reactions and 9 genes.
The model file names no subsystems; reactions are grouped by the subsystem or pathway that their identifiers have in BiGG, VMH, KEGG or MetaCyc, so a group may be only a fragment of its pathway.

1. Alcohol dehydrogenase  glycerol  NADP (ALCD19y), EC 1.1.1.72
   D-Glyceraldehyde + H+ + NADPH → Glycerol + NADP+  (cytosol)
   Genes: WP_091152580.1 or WP_091153885.1 or WP_091160144.1

2. Glycerol dehydratase (GLYCDH), EC 4.2.1.30
   Glycerol → H2O + 3-Hydroxypropanal  (cytosol)
   Genes: WP_091160988.1 and WP_091160989.1 and WP_091160990.1

3. Dihydroxyacetone kinase (DHAK), EC 2.7.1.29
   ATP + Dihydroxyacetone → ADP + Dihydroxyacetone phosphate + H+  (cytosol)
   Genes: WP_091159418.1

4. D-Glyceraldehyde dehydrogenase (GLYALDDr), EC 1.2.1.3
   D-Glyceraldehyde + H2O + NAD+ → (R)-Glycerate + 2 H+ + NADH  (cytosol)
   Genes: WP_091156383.1 or WP_091159278.1